Transport of unknown mechanism in Pseudomonas nicosulfuronedens
Subsystem of Pseudomonas nicosulfuronedens S14 (Dengtongchu/Genome-metabolic-model), a genome-scale metabolic model of Pseudomonas nicosulfuronedens. It holds 4 reactions.
The model file names no subsystems; reactions are grouped by the subsystem or pathway that their identifiers have in BiGG, VMH, KEGG or MetaCyc, so a group may be only a fragment of its pathway.

1. DH23t
   2,3-Dihydroxybenzoate [cytosol] + H+ [cytosol] → 2,3-dihydroxybenzoate [extracellular space]

Boundary reactions, extracellular space, leaves the system: Acetamide; 2-Aminoethylphosphonate.

Boundary reactions, cytosol, both ways: Biotin.